Organism: Triticum turgidum
Source: MapMan bin assignment (PLAZA 5.0)

Genes assigned to this bin (12):
TRITD5Bv1G234060 TRITD5Av1G234320 TRITD3Bv1G221770 TRITD7Av1G167990 TRITD7Bv1G039800 TRITD3Bv1G000670 TRITD5Av1G167570 TRITD5Av1G234480 TRITD7Bv1G125340 TRITD3Av1G233260 TRITD5Bv1G159520 TRITD7Av1G063170

MapMan bin: Carbohydrate metabolism > sucrose metabolism > degradation > fructose kinase
Identifier: 3.1.4.4
Parent bin: Carbohydrate metabolism > sucrose metabolism > degradation
